# Cell wall organisation > cutin and suberin > biosynthesis regulation > regulatory protein (CFL)

Organism: Oropetium thomaeum
Source: MapMan bin assignment (PLAZA 5.0)

Genes assigned to this bin (2):
- Ot_Chr1_g11283
- Ot_Chr2_g10665

Identifier: 21.9.3.2
Parent bin: Cell wall organisation > cutin and suberin > biosynthesis regulation
